MapMan bin: Protein translocation > peroxisome > PEX19 insertion system > PEX3-recruiting component PEX16
Species: Chara braunii
Database: MapMan bin assignment (PLAZA 5.0)
Identifier: 23.4.2.3
Parent bin: Protein translocation > peroxisome > PEX19 insertion system

Genes assigned to this bin (1):
- CBR_g3181
